MapMan bin: RNA biosynthesis > transcriptional regulation > B3  transcription factor superfamily > transcription factor (LAV-ABI3)
Species: Solanum lycopersicum
Database: MapMan bin assignment (PLAZA 5.0)
Identifier: 15.5.5.5
Parent bin: RNA biosynthesis > transcriptional regulation > B3  transcription factor superfamily

Genes assigned to this bin (3):
- ABI3 (ABI3 protein)
- Solyc02g094460.2
- Solyc06g083600.3
